Clusters of the STRING functional association network
Organism: Glutamicibacter arilaitensis Re117

Mixed, incl. Antiporter activity, and Potassium ion transport: nhaA, AARI_RS19170, AARI_10590, AARI_RS05895, AARI_RS06340, AARI_RS07125, AARI_RS07140, AARI_RS07645, AARI_RS07660, AARI_RS18555, AARI_RS07670, AARI_RS13325, AARI_RS13335, acuC, trkH, trkA-3, npdA, AARI_RS13580, AARI_RS18705, mnhG, mnhF, mnhE, mnhD, mnhC, AARI_RS13745, AARI_RS13750, AARI_RS17025, AARI_RS17050, AARI_RS19810, nhaA-2
Mixed, incl. Potassium ion transport, and Antiporter activity: AARI_RS07645, AARI_RS07660, AARI_RS18555, AARI_RS07670, AARI_RS13325, AARI_RS13335, acuC, trkH, trkA-3, npdA, AARI_RS13580, AARI_RS18705, mnhG, mnhF, mnhE, mnhD, mnhC, AARI_RS13745, AARI_RS13750, AARI_RS17025
Mixed, incl. Proton-conducting membrane transporter, and Antiporter activity: AARI_RS07645, AARI_RS07660, AARI_RS18555, AARI_RS07670, mnhG, mnhF, mnhE, mnhD, mnhC, AARI_RS13745, AARI_RS13750
Mixed, incl. Proton-conducting membrane transporter, and Solute:cation antiporter activity: mnhG, mnhF, mnhE, mnhD, mnhC, AARI_RS13745
Potassium ion transport, and Deacetylase activity: AARI_RS13335, acuC, trkH, trkA-3, npdA
Mixed, incl. Antiport, and Site of DNA damage: nhaA, AARI_RS19170, AARI_10590, AARI_RS05895, AARI_RS06340, AARI_RS07125, AARI_RS07140, AARI_RS17050, AARI_RS19810, nhaA-2
Site of DNA damage, and Macro domain-like: AARI_10590, AARI_RS05895, AARI_RS06340, AARI_RS07125, AARI_RS07140
Antiport, and Peptidase M23: nhaA, AARI_RS19170, AARI_RS17050, AARI_RS19810, nhaA-2
Mostly uncharacterized, incl. NAD-dependent epimerase/dehydratase, and CsbD-like: AARI_RS00655, AARI_RS00895, AARI_RS01095, AARI_RS01905, AARI_RS01910, AARI_RS01915, AARI_RS01925, AARI_03050, AARI_RS03565, AARI_RS05930, AARI_RS08110, AARI_RS08115, AARI_RS08120, AARI_RS08125, AARI_RS08130, AARI_RS08135, AARI_RS08140, AARI_RS08145, AARI_RS08485, AARI_RS08525, AARI_RS09815, AARI_RS09820, AARI_RS09845, AARI_RS09850, AARI_RS09855, AARI_RS09885, AARI_21990, AARI_RS11915, AARI_RS11920, AARI_RS11925, AARI_RS18980, AARI_RS14975, AARI_RS16450, AARI_RS16715, AARI_RS16720, AARI_RS16725, AARI_RS16730, AARI_RS19805, AARI_RS16735, AARI_RS16740, AARI_RS16745, AARI_RS16750, AARI_RS16755, AARI_RS17020, AARI_RS17065, AARI_RS18005, AARI_RS18010, AARI_RS18015, AARI_RS18020, AARI_RS18025, AARI_RS18050
Mostly uncharacterized, incl. NAD-dependent epimerase/dehydratase, and CsbD-like: AARI_RS00655, AARI_RS00895, AARI_RS01095, AARI_RS01905, AARI_RS01910, AARI_RS01915, AARI_RS01925, AARI_03050, AARI_RS03565, AARI_RS05930, AARI_RS08110, AARI_RS08115, AARI_RS08120, AARI_RS08125, AARI_RS08130, AARI_RS08135, AARI_RS08140, AARI_RS08145, AARI_RS08485, AARI_RS08525, AARI_RS09815, AARI_RS09820, AARI_RS09845, AARI_RS09850, AARI_RS09855, AARI_RS09885, AARI_21990, AARI_RS11915, AARI_RS11920, AARI_RS11925, AARI_RS18980, AARI_RS14975, AARI_RS16450, AARI_RS16740, AARI_RS16745, AARI_RS16750, AARI_RS16755, AARI_RS17020, AARI_RS17065, AARI_RS18005, AARI_RS18010, AARI_RS18015, AARI_RS18020, AARI_RS18025, AARI_RS18050
Mostly uncharacterized, incl. CsbD-like, and Cell inner membrane: AARI_RS00895, AARI_RS03565, AARI_RS05930, AARI_RS08110, AARI_RS08115, AARI_RS08120, AARI_RS08125, AARI_RS08130, AARI_RS08135, AARI_RS08140, AARI_RS08145, AARI_RS08485, AARI_RS08525, AARI_RS14975, AARI_RS16450, AARI_RS16740, AARI_RS16745, AARI_RS16750, AARI_RS16755, AARI_RS17020, AARI_RS17065
Mixed, incl. CsbD-like, and Cell inner membrane: AARI_RS03565, AARI_RS08110, AARI_RS08115, AARI_RS08120, AARI_RS08125, AARI_RS08130, AARI_RS08135, AARI_RS08140, AARI_RS08145, AARI_RS08485, AARI_RS08525, AARI_RS16450, AARI_RS17020, AARI_RS17065
Cell inner membrane, and CsbD-like: AARI_RS03565, AARI_RS08110, AARI_RS08115, AARI_RS08485, AARI_RS17065
Peptidase S26A, signal peptidase I, and RNA-DNA hybrid ribonuclease activity: lepB, AARI_RS08345, rnhB, AARI_RS08360
Mixed, incl. CsbD-like, and GlcNAc-PI de-N-acetylase: AARI_RS08120, AARI_RS08125, AARI_RS08130, AARI_RS08135, AARI_RS08140, AARI_RS08145
Mixed, incl. Threonine catabolic process, and OsmC/Ohr family: AARI_RS00895, AARI_RS05930, AARI_RS14975, AARI_RS16740, AARI_RS16745, AARI_RS16750, AARI_RS16755
Mixed, incl. NAD-dependent epimerase/dehydratase, and PhnB-like: AARI_RS00655, AARI_RS01095, AARI_RS01905, AARI_RS01910, AARI_RS01915, AARI_RS01925, AARI_03050, AARI_RS09815, AARI_RS09820, AARI_21990, AARI_RS11915, AARI_RS11920, AARI_RS11925, AARI_RS18980, AARI_RS18005, AARI_RS18010, AARI_RS18015, AARI_RS18020, AARI_RS18025, AARI_RS18050
Mixed, incl. NAD-dependent epimerase/dehydratase, and PhnB-like: AARI_RS00655, AARI_RS01905, AARI_RS01910, AARI_RS01915, AARI_RS01925, AARI_03050, AARI_RS09815, AARI_RS09820, AARI_RS18980, AARI_RS18050
Steroid hydroxylase activity, and PhnB-like: AARI_RS01925, AARI_RS09815, AARI_RS09820, AARI_RS18980, AARI_RS18050
Mixed, incl. Gcn5-related N-acetyltransferase, and OsmC/Ohr family: AARI_RS01095, AARI_RS18005, AARI_RS18010, AARI_RS18015, AARI_RS18020, AARI_RS18025
Mixed, incl. Uracil metabolic process, and Rho termination factor, N-terminal: AARI_RS16715, AARI_RS16720, AARI_RS16725, AARI_RS16730, AARI_RS19805, AARI_RS16735
Mixed, incl. Iron-containing redox enzyme, and MitoNEET, CDGSH iron-sulfur domain: AARI_RS00690, AARI_RS05685, AARI_RS05710, AARI_RS08810, AARI_RS08820, AARI_RS08825, AARI_RS09090, AARI_RS09095, AARI_RS09100, AARI_RS16795, AARI_RS16800, AARI_RS17035, AARI_RS17040, AARI_RS18845, AARI_RS17105, AARI_RS17110, AARI_RS19440
Mixed, incl. Iron-containing redox enzyme, and MitoNEET, CDGSH iron-sulfur domain: AARI_RS00690, AARI_RS09090, AARI_RS09095, AARI_RS09100, AARI_RS16795, AARI_RS16800, AARI_RS17035, AARI_RS17040, AARI_RS18845, AARI_RS17105, AARI_RS17110, AARI_RS19440
Iron-containing redox enzyme, and MitoNEET, CDGSH iron-sulfur domain: AARI_RS17035, AARI_RS17040, AARI_RS18845, AARI_RS17105, AARI_RS17110, AARI_RS19440
Protein carrier chaperone, and RNA 5-end processing: gidB, AARI_RS18280, yidC, yidD, rnpA
Mixed, incl. Antibiotic catabolic process, and Bacteriocin-protection, YdeI or OmpD-Associated: AARI_RS05685, AARI_RS05710, AARI_RS08810, AARI_RS08820, AARI_RS08825
Mostly uncharacterized, incl. Mycothiol metabolic process, and Glyoxalase-like domain, group 6: AARI_RS01320, AARI_RS01325, AARI_RS01330, AARI_RS01335, AARI_RS01410, AARI_RS01920, AARI_RS02005, AARI_RS02090, AARI_RS02660, AARI_RS02730, AARI_RS02735, mca, AARI_RS05155, AARI_RS06715, AARI_RS08075, AARI_RS08085, AARI_RS08460, AARI_RS08470, AARI_RS08475, AARI_RS08480, AARI_RS08675, AARI_15800, AARI_RS08870, cysS-2, AARI_RS09080, AARI_RS09085, dnaE, AARI_RS09610, AARI_17690, AARI_RS09615, AARI_RS09620, AARI_RS09625, AARI_RS10070, AARI_RS20300, AARI_RS11895, AARI_RS11900, AARI_22210, AARI_RS12020, AARI_RS12025, AARI_RS12030, mshD, AARI_RS13595, AARI_RS13600, AARI_RS13605, AARI_RS13895, AARI_RS14120, AARI_26290, AARI_RS14125, AARI_RS14290, AARI_RS18715, AARI_RS14300, AARI_RS15025, AARI_RS19740, AARI_RS15205, AARI_RS17840, AARI_RS18145
Mostly uncharacterized, incl. Mycothiol metabolic process, and Glyoxalase-like domain, group 6: AARI_RS01410, AARI_RS01920, AARI_RS02005, AARI_RS02090, AARI_RS02660, AARI_RS02730, AARI_RS02735, mca, AARI_RS05155, AARI_RS06715, AARI_RS08075, AARI_RS08085, AARI_RS08675, AARI_15800, AARI_RS08870, cysS-2, AARI_RS09080, AARI_RS09085, dnaE, AARI_RS09610, AARI_17690, AARI_RS09615, AARI_RS09620, AARI_RS09625, AARI_RS10070, AARI_RS20300, AARI_RS11895, AARI_RS11900, AARI_22210, AARI_RS12020, AARI_RS12025, AARI_RS12030, mshD, AARI_RS13595, AARI_RS13600, AARI_RS13605, AARI_RS13895, AARI_RS14120, AARI_26290, AARI_RS14125, AARI_RS14290, AARI_RS18715, AARI_RS14300, AARI_RS15025, AARI_RS19740, AARI_RS15205, AARI_RS17840, AARI_RS18145
Mixed, incl. Mycothiol metabolic process, and DinB/YfiT-like putative metalloenzymes: AARI_RS01410, AARI_RS01920, AARI_RS02005, AARI_RS02090, AARI_RS02730, AARI_RS02735, mca, AARI_RS05155, AARI_RS06715, AARI_RS08085, AARI_RS08870, cysS-2, AARI_RS09080, AARI_RS09085, dnaE, AARI_RS09610, AARI_17690, AARI_RS09615, AARI_RS09620, AARI_RS09625, AARI_RS10070, AARI_RS20300, AARI_RS11895, AARI_RS11900, AARI_22210, AARI_RS12020, AARI_RS12025, AARI_RS12030, mshD, AARI_RS13595, AARI_RS13600, AARI_RS13605, AARI_RS13895, AARI_RS14120, AARI_26290, AARI_RS14125, AARI_RS15025, AARI_RS19740, AARI_RS15205, AARI_RS17840
Mixed, incl. Mycothiol metabolic process, and DinB/YfiT-like putative metalloenzymes: AARI_RS01410, AARI_RS01920, AARI_RS02005, AARI_RS02090, AARI_RS02730, AARI_RS02735, mca, AARI_RS05155, AARI_RS08085, AARI_RS08870, cysS-2, AARI_RS09080, AARI_RS09085, dnaE, AARI_RS09610, AARI_17690, AARI_RS09615, AARI_RS09620, AARI_RS09625, AARI_RS10070, AARI_RS20300, AARI_RS11895, AARI_RS11900, AARI_22210, AARI_RS12020, AARI_RS12025, AARI_RS12030, mshD, AARI_RS13595, AARI_RS13600, AARI_RS13605, AARI_RS13895, AARI_RS15205, AARI_RS17840
Mixed, incl. Mycothiol metabolic process, and Glyoxalase-like domain, group 6: AARI_RS01410, AARI_RS01920, AARI_RS02005, AARI_RS02090, AARI_RS02730, AARI_RS02735, mca, AARI_RS05155, AARI_RS08085, AARI_RS08870, cysS-2, AARI_RS09080, AARI_RS09085, AARI_RS10070, AARI_RS20300, AARI_RS11895, AARI_RS11900, AARI_22210, AARI_RS12020, AARI_RS12025, AARI_RS12030, mshD, AARI_RS13895, AARI_RS15205, AARI_RS17840
Mixed, incl. Mycothiol metabolic process, and Glyoxalase-like domain, group 6: AARI_RS01410, AARI_RS01920, AARI_RS02005, AARI_RS02090, AARI_RS02730, AARI_RS02735, mca, AARI_RS08870, cysS-2, AARI_RS10070, AARI_22210, AARI_RS12020, AARI_RS12025, AARI_RS12030, mshD, AARI_RS13895, AARI_RS15205, AARI_RS17840
Mixed, incl. Mycothiol metabolic process, and DSBA-like thioredoxin domain: AARI_RS01410, mca, AARI_RS08870, cysS-2, AARI_RS10070, AARI_22210, AARI_RS12020, AARI_RS12025, AARI_RS12030, mshD
Mycothiol metabolic process, and DSBA-like thioredoxin domain: AARI_RS01410, mca, cysS-2, AARI_RS10070, mshD
Protein of unknown function (DUF664), and Glyoxalase-like domain, group 6: AARI_RS01920, AARI_RS02005, AARI_RS02090, AARI_RS02730, AARI_RS02735, AARI_RS15205
Mixed, incl. Aldehyde catabolic process, and Helix-hairpin-helix motif: dnaE, AARI_RS09610, AARI_17690, AARI_RS09615, AARI_RS09620, AARI_RS09625
Mixed, incl. Domain of unknown function DUF4352, and Glutathione metabolic process: AARI_RS06715, AARI_RS14120, AARI_26290, AARI_RS14125, AARI_RS15025, AARI_RS19740
Mixed, incl. Cellular response to oxygen levels, and Glyoxalase-like domain, group 6: AARI_RS02660, AARI_RS08075, AARI_RS08675, AARI_15800, AARI_RS18145
Mixed, incl. Winged helix DNA-binding domain, and Transcriptional regulator MarR-type, conserved site: AARI_RS01320, AARI_RS01325, AARI_RS01330, AARI_RS01335, AARI_RS08460, AARI_RS08470, AARI_RS08475, AARI_RS08480
Mixed, incl. RibD C-terminal domain, and Glyoxalase/Bleomycin resistance protein/Dihydroxybiphenyl dioxygenase: AARI_RS00995, AARI_RS01000, AARI_RS01005, AARI_RS01020, AARI_RS01025, AARI_RS01030, adh, adhP, AARI_RS01045, uveA, AARI_RS01185, AARI_RS01485, AARI_RS01890, AARI_RS03640, AARI_10070, AARI_RS05655, AARI_RS05660, AARI_RS05715, AARI_RS05910, AARI_RS07240, AARI_RS07325, AARI_RS07395, AARI_RS08410, AARI_RS08415, AARI_RS08840, AARI_RS09570, AARI_17650, AARI_RS09600, AARI_RS09650, AARI_RS09655, AARI_RS09660, AARI_RS11965, AARI_RS11970, AARI_RS11975, AARI_RS11995, AARI_RS12665, AARI_RS12670, AARI_RS12675, arr, AARI_RS14505, AARI_RS14645, AARI_RS15290, AARI_RS15295, AARI_RS15300, AARI_RS15305, AARI_RS15605, AARI_29320, AARI_RS15615, AARI_RS16500, AARI_RS17725, AARI_RS18075, AARI_RS18080, AARI_RS18085, AARI_RS18090
